A KEGG organism pathway
Organism: Sphingobacterium multivorum (Prokaryotes > Bacteria > Bacteroidota > Sphingobacterium)
Projected from a reference pathway through KEGG orthologs, so not all of it need apply to this organism.

Reaction sequence 1 (genes listed for only part of it)
(1) 3-Phospho-D-glycerate => 3-Phosphonooxypyruvate. 3-Phospho-D-glycerate + NAD+ <=> 3-Phosphonooxypyruvate + NADH + H+ (R01513, EC 1.1.1.95). Catalysed by D-3-phosphoglycerate dehydrogenase / 2-oxoglutarate reductase: I6J00_00385, I6J00_13890, I6J00_15230, I6J00_16145.
(2) 3-Phosphonooxypyruvate => O-Phospho-L-serine. O-Phospho-L-serine + 2-Oxoglutarate <=> 3-Phosphonooxypyruvate + L-Glutamate (R04173, EC 2.6.1.52). Catalysed by phosphoserine aminotransferase: serC (I6J00_00380).
(3) O-Phospho-L-serine => L-Serine. Reaction R00582. No gene is listed for this step.

Reaction sequence 2 (genes listed for only part of it)
(1) Formaldehyde => Glycerone. Reaction R01440. No gene is listed for this step.
(2) Glycerone => Glycerone phosphate. Reaction R01011. No gene is listed for this step.
(3) Glycerone phosphate <=> D-Fructose 1,6-bisphosphate. D-Fructose 1,6-bisphosphate <=> Glycerone phosphate + D-Glyceraldehyde 3-phosphate (R01068, EC 4.1.2.13). Catalysed by fructose-bisphosphate aldolase, class II: fbaA (I6J00_12265); fructose-bisphosphate aldolase, class I: I6J00_22485.
(4) D-Fructose 1,6-bisphosphate => D-Fructose 6-phosphate. D-Fructose 1,6-bisphosphate + H2O <=> D-Fructose 6-phosphate + Orthophosphate (R00762, EC 3.1.3.11). Catalysed by fructose-1,6-bisphosphatase I: fbp (I6J00_00695).

Further reactions
Glycine => L-Serine. 5,10-Methylenetetrahydrofolate + Glycine + H2O <=> Tetrahydrofolate + L-Serine (R00945, EC 2.1.2.1). Catalysed by glycine hydroxymethyltransferase: I6J00_21115.
2-Phospho-D-glycerate <=> Phosphoenolpyruvate. 2-Phospho-D-glycerate <=> Phosphoenolpyruvate + H2O (R00658, EC 4.2.1.11). Catalysed by enolase 1/2/3: eno (I6J00_08045).
Phosphoenolpyruvate => Oxaloacetate. Orthophosphate + Oxaloacetate <=> H2O + Phosphoenolpyruvate + CO2 (R00345, EC 4.1.1.31). Catalysed by phosphoenolpyruvate carboxylase: I6J00_25225.
Oxaloacetate => (S)-Malate. (S)-Malate + NAD+ <=> Oxaloacetate + NADH + H+ (R00342, EC 1.1.1.37). Catalysed by malate dehydrogenase: I6J00_12675.
Coenzyme M 7-mercaptoheptanoylthreonine-phosphate heterodisulfide => Coenzyme B + Coenzyme M. Coenzyme M 7-mercaptoheptanoylthreonine-phosphate heterodisulfide + Dihydromethanophenazine <=> Coenzyme B + Coenzyme M + Methanophenazine (R04540, EC 1.8.98.1). Catalysed by heterodisulfide reductase subunit D: I6J00_25295.
Acetate <=> Acetyl-CoA. ATP + Acetate + CoA <=> AMP + Diphosphate + Acetyl-CoA (R00235, EC 6.2.1.1). Catalysed by acetyl-CoA synthetase: acs (I6J00_13900).
(2R)-3-Sulfolactate => 3-Sulfopyruvate. (2R)-3-Sulfolactate + NAD+ <=> 3-Sulfopyruvate + NADH + H+ (R07136, EC 1.1.1.37). Catalysed by malate dehydrogenase: I6J00_12675.
D-Fructose 6-phosphate => D-Fructose 1,6-bisphosphate. ATP + D-Fructose 6-phosphate <=> ADP + D-Fructose 1,6-bisphosphate (R00756, EC 2.7.1.11). Catalysed by 6-phosphofructokinase 1: pfkA (I6J00_05735), pfkA (I6J00_15435); 6-phosphofructokinase 2: I6J00_05955.
L-Serine => 5,10-Methylenetetrahydromethanopterin. L-Serine + 5,6,7,8-Tetrahydromethanopterin <=> 5,10-Methylenetetrahydromethanopterin + Glycine + H2O (R09099, EC 2.1.2.1). Catalysed by glycine hydroxymethyltransferase: I6J00_21115.
2-Phospho-D-glycerate <=> 3-Phospho-D-glycerate (R01518, EC 5.4.2.11, 5.4.2.12). Catalysed by 2,3-bisphosphoglycerate-dependent phosphoglycerate mutase: I6J00_21745; 2,3-bisphosphoglycerate-independent phosphoglycerate mutase: I6J00_11235.
Formaldehyde => Formate. Formaldehyde + NAD+ + H2O <=> Formate + NADH + H+ (R00604, EC 1.2.1.46). Catalysed by glutathione-independent formaldehyde dehydrogenase: I6J00_23240.
S-(Hydroxymethyl)glutathione => S-Formylglutathione. S-(Hydroxymethyl)glutathione + NAD+ <=> S-Formylglutathione + NADH + H+ (R06983, EC 1.1.1.284). Catalysed by S-(hydroxymethyl)glutathione dehydrogenase / alcohol dehydrogenase: I6J00_01685.

Name of this pathway: Methane metabolism - Sphingobacterium multivorum
KEGG pathway smui00680
Class: Metabolism > Energy metabolism
